# Propanoate metabolism - Staphylococcus haemolyticus JCSC1435
KEGG pathway sha00640
Organism: Staphylococcus haemolyticus JCSC1435 (Prokaryotes > Bacteria > Bacilli > Staphylococcus)
Derived from the reference map by orthology, which does not show that the pathway is active here.
Class: Metabolism > Carbohydrate metabolism

## Reactions
Propanoyl-CoA <=> Propionyladenylate. Propionyladenylate + CoA <=> AMP + Propanoyl-CoA (R00926, EC 6.2.1.1). Catalysed by acetyl-CoA synthetase: acs (SH0436), acsA (SH1189).
Propionyladenylate <=> Propanoate. ATP + Propanoate <=> Diphosphate + Propionyladenylate (R01354, EC 6.2.1.1). Catalysed by acetyl-CoA synthetase: acs, acsA.
Propanoyl phosphate <=> Propanoyl-CoA. Propanoyl-CoA + Orthophosphate <=> Propanoyl phosphate + CoA (R00921, EC 2.3.1.8). Catalysed by phosphate acetyltransferase: pta (SH2404).
Thiamin diphosphate + 2-Oxobutanoate => 2-(alpha-Hydroxypropyl)thiamine diphosphate. 2-Oxobutanoate + Thiamin diphosphate <=> 2-(alpha-Hydroxypropyl)thiamine diphosphate + CO2 (R10996, EC 1.2.4.4). Catalysed by 2-oxoisovalerate dehydrogenase E1 component subunit alpha: bfmBAA (SH1398); 2-oxoisovalerate dehydrogenase E1 component subunit beta: bfmBAB (SH1399).
2-(alpha-Hydroxypropyl)thiamine diphosphate + Enzyme N6-(lipoyl)lysine <=> Enzyme N6-(S-propyldihydrolipoyl)lysine + Thiamin diphosphate (R10997, EC 1.2.4.4). Catalysed by 2-oxoisovalerate dehydrogenase E1 component subunit alpha: bfmBAA; 2-oxoisovalerate dehydrogenase E1 component subunit beta: bfmBAB.
Enzyme N6-(S-propyldihydrolipoyl)lysine => Enzyme N6-(dihydrolipoyl)lysine + Propanoyl-CoA. Propanoyl-CoA + Enzyme N6-(dihydrolipoyl)lysine <=> CoA + Enzyme N6-(S-propyldihydrolipoyl)lysine (R10998, EC 2.3.1.168). Catalysed by 2-oxoisovalerate dehydrogenase E2 component (dihydrolipoyl transacylase): bmfBB (SH1400).
Enzyme N6-(dihydrolipoyl)lysine => Enzyme N6-(lipoyl)lysine. Enzyme N6-(dihydrolipoyl)lysine + NAD+ <=> Enzyme N6-(lipoyl)lysine + NADH + H+ (R07618, EC 1.8.1.4). Catalysed by dihydrolipoyl dehydrogenase: pdhD (SH1856), SH1397, unnamed protein product (SH0223), unnamed protein product (SH0227).
Propanoate <=> Propanoyl phosphate. ATP + Propanoate <=> ADP + Propanoyl phosphate (R01353, EC 2.7.2.1). Catalysed by acetate kinase: unnamed protein product (SH1214).
Propenoyl-CoA => Propanoyl-CoA. Propanoyl-CoA + NADP+ <=> Propenoyl-CoA + NADPH + H+ (R00919, EC 1.3.1.-). Catalysed by acrylyl-CoA reductase (NADPH): unnamed protein product (SH0683).
beta-Alanine <=> 3-Oxopropanoate. beta-Alanine + 2-Oxoglutarate <=> 3-Oxopropanoate + L-Glutamate (R00908, EC 2.6.1.19). Catalysed by 4-aminobutyrate aminotransferase: argD (SH0459).
Acetyl-CoA => Malonyl-CoA. ATP + Acetyl-CoA + HCO3- <=> ADP + Orthophosphate + Malonyl-CoA (R00742, EC 6.4.1.2). Catalysed by acetyl-CoA carboxylase, biotin carboxylase subunit: accC (SH1389), unnamed protein product (SH1313); acetyl-CoA carboxylase carboxyl transferase subunit alpha: accA (SH1225); acetyl-CoA carboxylase carboxyl transferase subunit beta: accB (SH1224); acetyl-CoA carboxylase biotin carboxyl carrier protein: accB (SH1388), unnamed protein product (SH1312).
Succinate <=> Succinyl-CoA. ATP + Succinate + CoA <=> ADP + Orthophosphate + Succinyl-CoA (R00405, EC 6.2.1.5). Catalysed by succinyl-CoA synthetase alpha subunit: sucD (SH1667); succinyl-CoA synthetase beta subunit: sucC (SH1668).
2-Hydroxybutanoic acid <=> 2-Oxobutanoate. 2-Hydroxybutanoic acid + NAD+ <=> 2-Oxobutanoate + NADH + H+ (R01000, EC 1.1.1.27). Catalysed by L-lactate dehydrogenase: unnamed protein product (SH0525).
